Organism: Achromobacter aloeverae. Proteins placed by automatic annotation (unreviewed entries).

Sub-pathway: 2,5-dioxopentanoate from D-glucarate
Step 1 of 2: glucarate dehydratase (EC 4.2.1.40). Genes: gudD (C7R54_22245, A0A4Q1HF50)
  D-glucarate = 5-dehydro-4-deoxy-D-glucarate + H2O [RHEA:14573]
Step 2 of 2: 5-dehydro-4-deoxyglucarate dehydratase (EC 4.2.1.41). Genes: kdgD (C7R54_20890, A0A4Q1HGK5)
  5-dehydro-4-deoxy-D-glucarate + H(+) = 2,5-dioxopentanoate + CO2 + H2O [RHEA:24608]

Pathway: D-glucarate degradation (carbohydrate acid metabolism) in Achromobacter aloeverae.
